5-methoxycarbonylmethyl-2-thiouridine-tRNA biosynthesis in Fusarium odoratissimum

Class: tRNA modification. Proteins placed by automatic annotation (unreviewed entries).

Member: molybdopterin synthase sulfurtransferase (EC 2.8.1.11); molybdopterin-synthase adenylyltransferase (EC 2.7.7.80). Genes: uba4 (FOC4_g10012074, N1R790)
  [molybdopterin-synthase sulfur-carrier protein]-C-terminal Gly-Gly-AMP + S-sulfanyl-L-cysteinyl-[cysteine desulfurase] + AH2 = [molybdopterin-synthase sulfur-carrier protein]-C-terminal-Gly-aminoethanethioate + L-cysteinyl-[cysteine desulfurase] + A + AMP + 2 H(+) [RHEA:48612]
  [molybdopterin-synthase sulfur-carrier protein]-C-terminal Gly-Gly + ATP + H(+) = [molybdopterin-synthase sulfur-carrier protein]-C-terminal Gly-Gly-AMP + diphosphate [RHEA:43616]
Member: tRNA carboxymethyluridine synthase (EC 2.3.1.311). Genes: FOC4_g10006616 (N1RL56)
  uridine(34) in tRNA + acetyl-CoA + S-adenosyl-L-methionine + H2O = 5-(carboxymethyl)uridine(34) in tRNA + 5'-deoxyadenosine + L-methionine + CoA + 2 H(+) [RHEA:61020]
Other members. Genes: FOC4_g10006063 (N1RDH1), URM1 (FOC4_g10011080, N1RER9), FOC4_g10011081 (N1RHC4), FOC4_g10006061 (N1RJS9), FOC4_g10008237 (N1RK71), FOC4_g10012889 (N1RW94), NCS2 (FOC4_g10008769, N1S1G0)
